Organism: Sinorhizobium glycinis. Proteins placed by automatic annotation (unreviewed entries).

Sub-pathway: (R)-pantoate from 3-methyl-2-oxobutanoate
Step 1 of 2: 3-methyl-2-oxobutanoate hydroxymethyltransferase (EC 2.1.2.11). Genes: panB (AU381_22795, A0A178XUF7)
  (6R)-5,10-methylene-5,6,7,8-tetrahydrofolate + 3-methyl-2-oxobutanoate + H2O = 2-dehydropantoate + (6S)-5,6,7,8-tetrahydrofolate [RHEA:11824]

Sub-pathway: beta-alanine from L-aspartate
Step 1 of 1: aspartate 1-decarboxylase (EC 4.1.1.11). Genes: panD (AU381_09795, A0A178XXE4)
  L-aspartate + H(+) = beta-alanine + CO2 [RHEA:19497]

Sub-pathway: (R)-pantothenate from (R)-pantoate and beta-alanine
Step 1 of 1: pantoate--beta-alanine ligase (AMP-forming) (EC 6.3.2.1). Genes: panC (AU381_22790, A0A178XT32)
  (R)-pantoate + beta-alanine + ATP = (R)-pantothenate + AMP + diphosphate + H(+) [RHEA:10912]

Pathway: (R)-pantothenate biosynthesis (cofactor biosynthesis) in Sinorhizobium glycinis.
